One subsystem of AGORA2 Aerococcus viridans LL1, a genome-scale metabolic model of Aerococcus viridans LL1, version 2.01: 10 reactions and 10 genes.

- 2-Dehydropantoate <=> 3-methyl-2-oxobutanoate + formaldehyde in the cytosol. 2 dehydropantoate formaldehyde lyase 3 methyl 2 oxobutanoate forming, encoded by Y15_RS0102715.
- apoprotein + CoA => acyl carrier protein + H+ + adenosine 3,5-bismonophosphate(4-) in the cytosol. acyl-carrier protein synthase (EC 2.7.8.7), encoded by Y15_RS0108020.
- 2-Dehydropantoate + H+ + NADPH <=> NADP+ + (R)-Pantoate in the cytosol. 2 dehydropantoate 2 reductase (EC 1.1.1.169), encoded by WP_016898097.1 or Y15_RS0109445.
- ATP + (R)-Pantothenate => D-4-Phosphopantothenate + ADP + H+ in the cytosol. Pantothenate Kinase (EC 2.7.1.33), encoded by 1175629.3.1218_7.peg.
- D-4-Phosphopantothenate + ATP + L-cysteine => N-((R)-4-Phosphopantothenoyl)-L-cysteine + AMP + H+ + Diphosphate in the cytosol. Phosphopantothenate-Cysteine Ligase (EC 6.3.2.-, 6.3.2.5), encoded by Y15_RS0101935.
- N-((R)-4-Phosphopantothenoyl)-L-cysteine + H+ => CO2 + Pantetheine 4-phosphate in the cytosol. Phosphopantothenoylcysteine Decarboxylase (EC 4.1.1.36), encoded by 1175629.3.378.peg.
- ATP + H+ + Pantetheine 4-phosphate => Dephospho-CoA + Diphosphate in the cytosol. Phosphopantetheine Adenylyltransferase (Ec 2.7.7.3), encoded by 1175629.3.403_15.peg or 1175629.3.729_16.peg.
- ATP + Dephospho-CoA => ADP + CoA + H+ in the cytosol. Dephospho Coenzyme A Kinase (EC 2.7.1.24), encoded by 1175629.3.1425_12.peg.
- ATP + pantetheine <=> ADP + H+ + Pantetheine 4-phosphate in the cytosol. ATP:Pantothenate 4-Phosphotransferase (EC 2.7.1.33), encoded by 1175629.3.1218_7.peg.
- D-4-Phosphopantothenate + CTP + L-cysteine => N-((R)-4-Phosphopantothenoyl)-L-cysteine + CMP + H+ + Diphosphate in the cytosol. (R)-4-Phosphopantothenate:L-Cysteine Ligase Ec:6.3.2.5, encoded by 1175629.3.378.peg.

Genes: Y15_RS0102715, Y15_RS0108020, 1175629.3.1425_12.peg, WP_016898097.1, Y15_RS0109445, 1175629.3.1218_7.peg, 1175629.3.378.peg, Y15_RS0101935, 1175629.3.403_15.peg, 1175629.3.729_16.peg

Subsystem: CoA synthesis